# Cell wall organisation > Casparian strip formation

Organism: Arabidopsis thaliana
Source: MapMan bin assignment (PLAZA 5.0)

Cell wall organisation > Casparian strip formation > regulatory protein (MYB36) (1):
- MYB36 (myb domain protein 36)

Cell wall organisation > Casparian strip formation > regulatory protein (ESB1) (2):
AT1G07730 ESB1

Cell wall organisation > Casparian strip formation > lignin polymerization scaffold protein (CASP) (6):
- AT1G14160 (Uncharacterized protein family (UPF0497))
- CASP1 (Uncharacterized protein family (UPF0497))
- CASP2 (Uncharacterized protein family (UPF0497))
- CASP3 (Uncharacterized protein family (UPF0497))
- CASP4 (Uncharacterized protein family (UPF0497))
- CASP5 (Uncharacterized protein family (UPF0497))

Identifier: 21.10
Parent bin: Cell wall organisation
Child terms with annotated genes: Cell wall organisation > Casparian strip formation > regulatory protein (MYB36) (1); Cell wall organisation > Casparian strip formation > regulatory protein (ESB1) (2); Cell wall organisation > Casparian strip formation > lignin polymerization scaffold protein (CASP) (6)
